Viral life cycle - HIV-1 - Parasteatoda tepidariorum (common house spider)
KEGG pathway ptep03250
Organism: Parasteatoda tepidariorum (common house spider) (Eukaryotes > Animals > other Arthropods > Chelicerates)
The steps and any description are KEGG's general ones. This genome's genes are matched to them by orthology.
Class: Genetic Information Processing > Information processing in viruses

Interactions and regulation (reference wiring, genes placed by orthology)
* Hrs binds 107449345 [TSG101].
* 107453593 [TRPO3] binds 107455882 [CPSF6_7]/107455887 [CPSF6_7].
* 107455882 [CPSF6_7]/107455887 [CPSF6_7] binds 107453593 [TRPO3].
* Ran binds emb.
* 107452323 [CDK9]/107452331 [CDK9] phosphorylates Nelf-A group (Nelf-A, NELF-B, TH1, 107449217 [RDBP]) and spt4/Spt5.

Genes
* BicD (107449670): protein bicaudal [K18739]
* fal (107449956): deoxynucleoside triphosphate triphosphohydrolase SAMHD1 isoform X1 [K22544; EC 3.1.5.-]
* 107442914: peptidyl-prolyl cis-trans isomerase NIMA-interacting 1 [K09578; EC 5.2.1.8]
* 107455865: peptidyl-prolyl cis-trans isomerase NIMA-interacting 1 [K09578; EC 5.2.1.8]
* Snr1 (107441464): SWI/SNF-related matrix-associated actin-dependent regulator of chromatin subfamily [K11648]
* 107455882: cleavage and polyadenylation specificity factor subunit 6 [K14398]
* 107455887: cleavage and polyadenylation specificity factor subunit 6-like [K14398]
* 107453593: transportin-3 [K15436]
* 107438605: LOW QUALITY PROTEIN: E3 SUMO-protein ligase RanBP2 [K12172; EC 2.3.2.-]
* 107449794: nuclear pore complex protein Nup153 isoform X1 [K14296]
* 107441636: histone acetyltransferase p300 [K04498; EC 2.3.1.48]
* 107451016: CREB-binding protein isoform X1 [K04498; EC 2.3.1.48]
* Gcn5 (107457363): histone acetyltransferase KAT2A isoform X1 [K06062; EC 2.3.1.48]
* 107452323: cyclin-dependent kinase 9 isoform X1 [K02211; EC 2.7.11.22, 2.7.11.23]
* 107452331: cyclin-dependent kinase 9 [K02211; EC 2.7.11.22, 2.7.11.23]
* 107445449: cyclin-T2 isoform X1 [K15188]
* 107445702: uncharacterized protein isoform X1 [K15188]
* 107445703: cyclin-T1 isoform X1 [K15188]
* Su(Tpl) (107436343): RNA polymerase II elongation factor ELL2 [K15183]
* 107449216: protein AF-9 [K15187]
* ear (107455160): nucleolar protein dao-5 isoform X1 [K15187]
* Nelf-A (107441560): negative elongation factor [K15179]
* NELF-B (107440253): negative elongation factor [K15180]
* TH1 (107446446): negative elongation factor [K15181]
* 107449217: negative elongation factor E [K15182]
* spt4 (107441285): transcription elongation factor SPT4 [K15171]
* Spt5 (107436722): transcription elongation factor SPT5 [K15172]
* emb (107455809): exportin-1 isoform X1 [K14290]
* Ran (107439373): GTP-binding nuclear protein Ran [K07936]
* 107454912: furin-like protease 1, isoforms 1/1-X/2 [K01349; EC 3.4.21.75]
* 107450833: serine incorporator 5 [K25655]
* Hrs (107453404): hepatocyte growth factor-regulated tyrosine kinase substrate [K12182]
* 107449345: tumor susceptibility gene 101 protein isoform X1 [K12183]
* Vps20 (107455855): charged multivesicular body protein 6-A [K12195]
* shrb (107443464): charged multivesicular body protein 4b [K12194]
* ALiX (107455435): programmed cell death 6-interacting protein [K12200]
* 107442997: vacuolar protein sorting-associated protein 4 [K12196]
* 107445340: vacuolar protein sorting-associated protein 4 [K12196]
* 107449204: vacuolar protein sorting-associated protein 4 [K12196]
* 107449205: uncharacterized protein [K12196]
* 122270320: vacuolar protein sorting-associated protein 4-like isoform X1 [K12196]
